EMBL GEMs Vibrio nigripulchritudo SFn1: Methylglyoxal Metabolism
Organism: Vibrio nigripulchritudo SFn1
6 reactions and 8 genes.
The model file names no subsystems; reactions are grouped by the subsystem or pathway that their identifiers have in BiGG, VMH, KEGG or MetaCyc, so a group may be only a fragment of its pathway.

reaction | equation | compartment | EC | gene rule | PMID
MGSA: Methylglyoxal synthase | Dihydroxyacetone phosphate -> Methylglyoxal + Phosphate | cytosol | 4.2.3.3 | QMG91_RS24015 [WP_004409058_1] (can also be spontaneous) | -
ALR2: Aldose reductase (methylglyoxal) | H+ + Methylglyoxal + Nicotinamide adenine dinucleotide phosphate - reduced -> Acetol + Nicotinamide adenine dinucleotide phosphate | cytosol | 1.1.1.- | - | -
LALDO2x: D-Lactaldehyde:NAD+ 1-oxidoreductase | H+ + Methylglyoxal + Nicotinamide adenine dinucleotide - reduced -> D-Lactaldehyde + Nicotinamide adenine dinucleotide | cytosol | 1.1.1.79 | WP_022561938.1 | -
LCARR: Lacaldehyde reductase (R-propane-1,2-diol forming) | H+ + D-Lactaldehyde + Nicotinamide adenine dinucleotide - reduced <-> (R)-Propane-1,2-diol + Nicotinamide adenine dinucleotide | cytosol | 1.1.1.77 | WP_022562168.1 | -
LGTHL: Lactoylglutathione lyase | Reduced glutathione + Methylglyoxal -> (R)-S-Lactoylglutathione | cytosol | 4.4.1.5 | gloA2 [WP_004405913_1] or gloA [WP_022550081_1] or WP_022561012.1 | -
GLYOX: Hydroxyacylglutathione hydrolase | H2O + (R)-S-Lactoylglutathione -> Reduced glutathione + H+ + D-Lactate | cytosol | 3.1.2.6 | WP_004402082.1 or gloB [WP_022551271_1] | -